Organism: Cardamine hirsuta
Source: MapMan bin assignment (PLAZA 5.0)

Genes assigned to this bin (6):
CARHR024120, CARHR053900, CARHR063580, CARHR075450, CARHR198570, CARHR241680

MapMan bin: Photosynthesis > carbon dioxide-bicarbonate interconversion > beta-type carbonic anhydrase
Identifier: 1.5.2
Parent bin: Photosynthesis > carbon dioxide-bicarbonate interconversion
